Tartrate degradation in Alteriqipengyuania lutimaris

Class: Carbohydrate acid metabolism. Proteins placed by automatic annotation (unreviewed entries).

Sub-pathway: 2-hydroxy-3-oxosuccinate from L-tartrate
Step 1 of 1: tartrate dehydrogenase (EC 1.1.1.93); tartrate decarboxylase (EC 4.1.1.73); D-malate dehydrogenase (decarboxylating) (EC 1.1.1.83). Genes: DL238_01670 (A0A395LHW7)
  tartrate + NAD(+) = 2-hydroxy-3-oxosuccinate + NADH + H(+) [RHEA:18853]
  (2R,3R)-tartrate + NAD(+) = 2-hydroxy-3-oxosuccinate + NADH + H(+) [RHEA:15209]
  (2R,3R)-tartrate + H(+) = (R)-glycerate + CO2 [RHEA:13317]
  (R)-malate + NAD(+) = pyruvate + CO2 + NADH [RHEA:18365]
  (2R,3S)-tartrate + NAD(+) = 2-hydroxy-3-oxosuccinate + NADH + H(+) [RHEA:16457]
